A KEGG organism pathway
Organism: Thiomicrolovo immobilis (Prokaryotes > Bacteria > Campylobacterota > Thiomicrolovo)
The steps and any description are KEGG's general ones. This genome's genes are matched to them by orthology.
Only part of this genome's gene assignments is listed here.

## Reactions
  Glycolate + Oxygen <=> Glyoxylate + Hydrogen peroxide (R00475, EC 1.1.3.15). Catalysed by glycolate dehydrogenase FAD-linked subunit: WCX72_02900.
  Glyoxylate + L-Glutamate => 2-Oxoglutarate + Glycine. Glycine + 2-Oxoglutarate <=> Glyoxylate + L-Glutamate (R00372, EC 2.6.1.-). Catalysed by 2-aminoadipate transaminase: WCX72_09170.
  Glyoxylate => Glycine. L-Alanine + Glyoxylate <=> Pyruvate + Glycine (R00369, EC 2.6.1.-). Catalysed by 2-aminoadipate transaminase: WCX72_09170.
  Glycine => L-Serine. 5,10-Methylenetetrahydrofolate + Glycine + H2O <=> Tetrahydrofolate + L-Serine (R00945, EC 2.1.2.1). Catalysed by glycine hydroxymethyltransferase: WCX72_06780.
  Citrate <=> cis-Aconitate. Citrate <=> cis-Aconitate + H2O (R01325, EC 4.2.1.3). Catalysed by aconitate hydratase 2 / 2-methylisocitrate dehydratase: acnB (WCX72_05175).
  cis-Aconitate <=> Isocitrate. Isocitrate <=> cis-Aconitate + H2O (R01900, EC 4.2.1.3). Catalysed by aconitate hydratase 2 / 2-methylisocitrate dehydratase: acnB.
  (S)-Malate <=> Oxaloacetate. (S)-Malate + NAD+ <=> Oxaloacetate + NADH + H+ (R00342, EC 1.1.1.37). Catalysed by malate dehydrogenase: mdh (WCX72_06530).
  Glycolate => Glyoxylate. Glycolate + Acceptor <=> Glyoxylate + Reduced acceptor (R00476, EC 1.1.99.14). Catalysed by glycolate dehydrogenase FAD-linked subunit: WCX72_02900.
  L-Glutamate => L-Glutamine. ATP + L-Glutamate + Ammonia <=> ADP + Orthophosphate + L-Glutamine (R00253, EC 6.3.1.2). Catalysed by glutamine synthetase: glnA (WCX72_02095).
  Acetate => Acetyl-CoA. ATP + Acetate + CoA <=> AMP + Diphosphate + Acetyl-CoA (R00235, EC 6.2.1.1). Catalysed by acetyl-CoA synthetase: acs (WCX72_09290).
  4-Hydroxy-2-oxoglutarate <=> Pyruvate + Glyoxylate (R00470, EC 4.1.3.42). Catalysed by 2-dehydro-3-deoxyphosphogluconate aldolase / (4S)-4-hydroxy-2-oxoglutarate aldolase: eda (WCX72_00070).
  N-Formylderivatives => Formate. 10-Formyltetrahydrofolate + H2O <=> Formate + Tetrahydrofolate (R00944, EC 3.5.1.10). Catalysed by formyltetrahydrofolate deformylase: purU (WCX72_06185).

This pathway is Glyoxylate and dicarboxylate metabolism - Thiomicrolovo immobilis.
KEGG pathway timm00630
Class: Metabolism > Carbohydrate metabolism
